One subsystem of AGORA2 Schlesneria paludicola DSM 18645, a genome-scale metabolic model of Schlesneria paludicola DSM 18645, version 2.01: 7 reactions and 9 genes.

- L-alanine + H+ + Pimeloyl-CoA <-> 8-Amino-7-oxononanoate + CO2 + CoA in the cytosol. 8-amino-7-oxononanoate synthase (EC 2.3.1.47), no gene assigned. MetaNetX MNXR733.
- 8-Amino-7-oxononanoate + S-Adenosyl-L-methionine <-> S-Adenosyl-4-methylthio-2-oxobutanoate + 7,8-Diaminononanoate in the cytosol. adenosylmethionine-8-amino-7-oxononanoate transaminase (EC 2.6.1.62), encoded by 1123242.3.4312.peg. MetaNetX MNXR700.
- ATP + CO2 + 7,8-Diaminononanoate -> ADP + Dethiobiotin + 3 H+ + phosphate in the cytosol. dethiobiotin synthase (EC 6.3.3.3), encoded by 1123242.3.773.peg. MetaNetX MNXR1455.
- S-Adenosyl-L-methionine + Dethiobiotin + Sulfur -> Biotin + 5-Deoxyadenosine + H+ + L-methionine in the cytosol. Biotin synthase (EC 2.8.1.6), encoded by 1123242.3.779.peg. MetaNetX MNXR81823.
- L-alanine + H+ + Pimeloyl-ACP <-> 8-Amino-7-oxononanoate + acyl carrier protein + CO2 in the cytosol. 8-amino-7-oxononanoate synthase (pimeloyl-ACP) (EC 2.3.1.47), encoded by 1123242.3.peg.4493 or 1123242.3.peg.7200.
- Holocarboxylase (biotin covalent bound to Lys residue of apoC) + ATP + Bicarbonate -> ADP + Carboxybiotin-carboxyl-carrier protein + H+ + phosphate in the cytosol. biotin-carboxyl-carrier-protein:carbon-dioxide ligase (ADP-forming), encoded by g.24393.CDS.2289 and unknown gene and g.24393.CDS.2132 and unknown gene.
- Biocytin + H2O -> Biotin + L-lysine in the cytosol. Biotinidase (Biotin) (EC 3.5.1.12), encoded by g.24393.CDS.322 or g.24393.CDS.8519. MetaNetX MNXR96331.

Genes: 1123242.3.4312.peg, 1123242.3.peg.4493, 1123242.3.peg.7200, g.24393.CDS.2289, g.24393.CDS.2132, g.24393.CDS.322, g.24393.CDS.8519, 1123242.3.779.peg, 1123242.3.773.peg

Subsystem: Biotin metabolism